One subsystem of EMBL GEMs Streptomyces olivochromogenes DSM 40451, a genome-scale metabolic model of Streptomyces olivochromogenes DSM 40451: 8 reactions and 2 genes.
The model file names no subsystems; reactions are grouped by the subsystem or pathway that their identifiers have in BiGG, VMH, KEGG or MetaCyc, so a group may be only a fragment of its pathway.

1. FMN dependent monooxygenase  ethanesulfonate
   O2 + Ethanesulfonate + Flavin mononucleotide reduced => Acetaldehyde + FMN + H+ + H2O + Sulfite  (cytosol)
   Genes: WP_067377599.1

2. Sulfite reductase  NADPH2, EC 1.8.1.2
   4 H+ + 3 NADPH + Sulfite => 3 H2O + Hydrogen sulfide + 3 NADP+  (cytosol)
   Genes: WP_067378437.1

3. FmnRD dependent monooxygenase  methanesulfonate
   Methanesulfonate + O2 + Flavin mononucleotide reduced => Formaldehyde + FMN + H+ + H2O + Sulfite  (cytosol)
   Genes: WP_067377599.1

4. FMN dependent monooxygenase  butanesulfonate
   O2 + Butanesulfonate + Flavin mononucleotide reduced => Butanal + FMN + H+ + H2O + Sulfite  (cytosol)
   Genes: WP_067377599.1

5. FMN dependent monooxygenase  hexanesulfonate
   O2 + Flavin mononucleotide reduced + Hexanesulfonate => FMN + H+ + H2O + Sulfite + Hexanal  (cytosol)
   Genes: WP_067377599.1

6. FMN dependent monooxygenase  taurine
   O2 + Taurine + Flavin mononucleotide reduced => FMN + H+ + H2O + Sulfite + Aminoacetaldehyde  (cytosol)
   Genes: WP_067377599.1

7. FMN dependent monooxygenase  sulfoacetate
   O2 + Flavin mononucleotide reduced + Sulfoacetate => FMN + Glyoxylate + H+ + H2O + Sulfite  (cytosol)
   Genes: WP_067377599.1

8. FMN dependent monooxygenase  isethionate
   O2 + Flavin mononucleotide reduced + Isethionate => FMN + Glycolaldehyde + H+ + H2O + Sulfite  (cytosol)
   Genes: WP_067377599.1

Subsystem: Phosphate and sulfur